Cytoskeleton organisation > plastid movement
Oryza alta, MapMan bin assignment (PLAZA 5.0)

Identifier: 20.5
Parent bin: Cytoskeleton organisation
Child terms with annotated genes: Cytoskeleton organisation > plastid movement > motility factor (CHUP) (6); Cytoskeleton organisation > plastid movement > accessory motility factor (KAC) (2); Cytoskeleton organisation > plastid movement > actin filament-bundling factor (THRUMIN) (2); Cytoskeleton organisation > plastid movement > actin stability factor (PMI1) (4); Cytoskeleton organisation > plastid movement > actin stability co-factor (PMIR) (2); Cytoskeleton organisation > plastid movement > actin filament reorganisation factor (JAC1) (1); Cytoskeleton organisation > plastid movement > WEB1-PMI2 actin filament reorganisation complex (5)

Cytoskeleton organisation > plastid movement > motility factor (CHUP) (6):
- GWHGAZTO010087
- GWHGAZTO013296
- GWHGAZTO013297
- GWHGAZTO042864
- GWHGAZTO062326
- GWHGAZTO090500

Cytoskeleton organisation > plastid movement > accessory motility factor (KAC) (2):
- GWHGAZTO037526
- GWHGAZTO086383

Cytoskeleton organisation > plastid movement > actin filament-bundling factor (THRUMIN) (2):
- GWHGAZTO040428
- GWHGAZTO054091

Cytoskeleton organisation > plastid movement > actin stability factor (PMI1) (4):
- GWHGAZTO009594
- GWHGAZTO052651
- GWHGAZTO061882
- GWHGAZTO099056

Cytoskeleton organisation > plastid movement > actin stability co-factor (PMIR) (2):
- GWHGAZTO004704
- GWHGAZTO057071

Cytoskeleton organisation > plastid movement > actin filament reorganisation factor (JAC1) (1):
GWHGAZTO000989

Cytoskeleton organisation > plastid movement > WEB1-PMI2 actin filament reorganisation complex (5):
- GWHGAZTO024444
- GWHGAZTO056864
- GWHGAZTO092577
- GWHGAZTO004510
- GWHGAZTO074562
